Phytoene biosynthesis in Mycolicibacterium obuense

Class: Carotenoid biosynthesis. Proteins placed by automatic annotation (unreviewed entries).

Other members. Genes: WN67_03485 (A0A0J6VF19)
